Organism: Acholeplasma laidlawii PG-8A, genome GCF_000018785.1 (Mycoplasmota); 21 of 21 orthologous groups of one pathway present.

- RpsA, Ribosomal protein S1 (COG0539): ACL_RS04325 (WP_012242819.1, 470 aa)
- RpsB, Ribosomal protein S2 (COG0052): ACL_RS05725 (WP_012243087.1, 342 aa)
- RpsC, Ribosomal protein S3 (COG0092): ACL_RS00460 (WP_012242050.1, 256 aa)
- RpsD, Ribosomal protein S4 or related protein (COG0522): ACL_RS05940 (WP_012243130.1, 198 aa)
- RpsE, Ribosomal protein S5 (COG0098): ACL_RS00515 (WP_012242061.1, 168 aa)
- RpsF, Ribosomal protein S6 (COG0360): ACL_RS00945 (WP_012242150.1, 95 aa)
- RpsG, Ribosomal protein S7 (COG0049): ACL_RS00910 (WP_012242143.1, 156 aa)
- RpsH, Ribosomal protein S8 (COG0096): ACL_RS00500 (WP_012242058.1, 131 aa)
- RpsI, Ribosomal protein S9 (COG0103): ACL_RS00685 (WP_012242095.1, 132 aa)
- RpsJ, Ribosomal protein S10 (COG0051): ACL_RS00425 (WP_012242043.1, 102 aa)
- RpsK, Ribosomal protein S11 (COG0100): ACL_RS00560 (WP_012242070.1, 130 aa)
- RpsL, Ribosomal protein S12 (COG0048): ACL_RS00905 (WP_012242142.1, 141 aa)
- RpsM, Ribosomal protein S13 (COG0099): ACL_RS00555 (WP_012242069.1, 124 aa)
- RpsN, Ribosomal protein S14 (COG0199): ACL_RS00495 (WP_012242057.1, 89 aa)
- RpsO, Ribosomal protein S15P/S13E (COG0184): ACL_RS04005 (WP_012242754.1, 89 aa)
- RpsP, Ribosomal protein S16 (COG0228): ACL_RS05895 (WP_012243121.1, 80 aa)
- RpsQ, Ribosomal protein S17 (COG0186): ACL_RS00475 (WP_012242053.1, 87 aa)
- RpsR, Ribosomal protein S18 (COG0238): ACL_RS00955 (WP_012242152.1, 80 aa)
- RpsS, Ribosomal protein S19 (COG0185): ACL_RS00450 (WP_012242048.1, 92 aa)
- RpsT, Ribosomal protein S20 (COG0268): ACL_RS04410 (WP_012242836.1, 86 aa)
- RpsU, Ribosomal protein S21 (COG0828): ACL_RS04710 (WP_012242893.1, 59 aa)

Pathway or system: Ribosome 30S subunit.
